Vesicle trafficking > endocytic trafficking > ESCRT-mediated sorting > ESCRT-III complex > component VPS32/SNF7
Spirodela polyrhiza, MapMan bin assignment (PLAZA 5.0)

Identifier: 22.4.1.3.2
Parent bin: Vesicle trafficking > endocytic trafficking > ESCRT-mediated sorting > ESCRT-III complex

Genes assigned to this bin (3):
- Spipo7G0023300
- Spipo1G0117500
- Spipo3G0011000
